Pathway: Glyoxylate and dicarboxylate metabolism - Australozyma saopauloensis
KEGG pathway asau00630
Organism: Australozyma saopauloensis (Eukaryotes > Fungi > Ascomycetes > Pichiomycetes)
Projected from a reference pathway through KEGG orthologs, so not all of it need apply to this organism.
Class: Metabolism > Carbohydrate metabolism

## Glyoxylate cycle (module M00012, complete in this genome)
1. Acetyl-CoA + Oxaloacetate <=> Citrate. Citrate + CoA <=> Acetyl-CoA + H2O + Oxaloacetate (R00351, EC 2.3.3.1). Catalysed by citrate synthase: CIT1 (88175561).
2. Citrate <=> cis-Aconitate. Citrate <=> cis-Aconitate + H2O (R01325, EC 4.2.1.3). Catalysed by aconitate hydratase: ACO1 (88172572).
3. cis-Aconitate <=> Isocitrate. Isocitrate <=> cis-Aconitate + H2O (R01900, EC 4.2.1.3). Catalysed by aconitate hydratase: ACO1.
4. Isocitrate => Glyoxylate. Isocitrate <=> Succinate + Glyoxylate (R00479, EC 4.1.3.1). Catalysed by isocitrate/methylisocitrate lyase: ICL1 (88174669).
5. Acetyl-CoA + Glyoxylate <=> (S)-Malate. (S)-Malate + CoA <=> Acetyl-CoA + H2O + Glyoxylate (R00472, EC 2.3.3.9). Catalysed by malate synthase: MLS1 (88172183).
6. (S)-Malate <=> Oxaloacetate. (S)-Malate + NAD+ <=> Oxaloacetate + NADH + H+ (R00342, EC 1.1.1.37). Catalysed by malate dehydrogenase: MDH1 (88172995), MDH1-1 (88173004), MDH1-3 (88175492).

## Photorespiration (module M00532, partly present)
1. D-Ribulose 1,5-bisphosphate => 2-Phosphoglycolate + 3-Phospho-D-glycerate. Reaction R03140. No gene is listed for this step.
2. 2-Phosphoglycolate => Glycolate. Reaction R01334. No gene is listed for this step.
3. Glycolate + Oxygen <=> Glyoxylate + Hydrogen peroxide. Reaction R00475. No gene is listed for this step.
4. Hydrogen peroxide => Oxygen. 2 Hydrogen peroxide <=> Oxygen + 2 H2O (R00009, EC 1.11.1.6). Catalysed by catalase: CAT1 (88175252).
5. From the product of step 3: Glyoxylate + L-Glutamate => 2-Oxoglutarate + Glycine. Glycine + 2-Oxoglutarate <=> Glyoxylate + L-Glutamate (R00372, EC 2.6.1.44). Catalysed by alanine-glyoxylate transaminase / serine-glyoxylate transaminase / serine-pyruvate transaminase: PUMCH_000904 (88171972).
Alternative to step 5: Glyoxylate => Glycine. L-Alanine + Glyoxylate <=> Pyruvate + Glycine (R00369, EC 2.6.1.44). Catalysed by alanine-glyoxylate transaminase / serine-glyoxylate transaminase / serine-pyruvate transaminase: PUMCH_000904.
6. Glycine => L-Serine. 5,10-Methylenetetrahydrofolate + Glycine + H2O <=> Tetrahydrofolate + L-Serine (R00945, EC 2.1.2.1). Catalysed by glycine hydroxymethyltransferase: SHM1 (88172484), SHM2 (88172567).
7. L-Serine + Glyoxylate <=> Hydroxypyruvate + Glycine (R00588, EC 2.6.1.45). Catalysed by alanine-glyoxylate transaminase / serine-glyoxylate transaminase / serine-pyruvate transaminase: PUMCH_000904.
8. Hydroxypyruvate => D-Glycerate. Reaction R01388 or R01392. No gene is listed for this step.
9. D-Glycerate => 3-Phospho-D-glycerate. ATP + D-Glycerate <=> ADP + 3-Phospho-D-glycerate (R01514, EC 2.7.1.31). Catalysed by D-glycerate 3-kinase: PUMCH_004251 (88175312).
10. From the product of step 7: Glycine => Ammonia. Glycine + Tetrahydrofolate + NAD+ <=> 5,10-Methylenetetrahydrofolate + Ammonia + CO2 + NADH + H+ (R01221, EC 1.4.1.27). Catalysed by glycine cleavage system P protein (glycine dehydrogenase): GCV2 (88172734); dihydrolipoyl dehydrogenase: LPD1 (88171501); glycine cleavage system T protein (aminomethyltransferase): GCV1 (88174254); glycine cleavage system H protein: GCV3 (88175704).

## Further reactions
Acetyl-CoA => Acetoacetyl-CoA. 2 Acetyl-CoA <=> CoA + Acetoacetyl-CoA (R00238, EC 2.3.1.9). Catalysed by acetyl-CoA C-acetyltransferase: ERG10 (88175457).
Formate <=> CO2. Formate + NAD+ <=> H+ + CO2 + NADH (R00519, EC 1.17.1.9). Catalysed by formate dehydrogenase: FDH1 (88174348).
L-Glutamate => L-Glutamine. ATP + L-Glutamate + Ammonia <=> ADP + Orthophosphate + L-Glutamine (R00253, EC 6.3.1.2). Catalysed by glutamine synthetase: GLN1 (88172517).
Acetate => Acetyl-CoA. ATP + Acetate + CoA <=> AMP + Diphosphate + Acetyl-CoA (R00235, EC 6.2.1.1). Catalysed by acetyl-CoA synthetase: ACS2 (88171744), ACS1 (88172641).
N-Formylderivatives => Formate. L-Formylkynurenine + H2O <=> Formate + L-Kynurenine (R01959, EC 3.5.1.9). Catalysed by kynurenine formamidase: PUMCH_000490 (88171559).

## Modules complete in this genome
Glyoxylate cycle (M00012)
Glycine cleavage system (M00621)
